# Vancomycin resistance - Nocardioides panacisoli
KEGG pathway npc01502
Organism: Nocardioides panacisoli (Prokaryotes > Bacteria > Actinomycetota > Nocardioides)
Derived from the reference map by orthology, which does not show that the pathway is active here.
Class: Human Diseases > Drug resistance: antimicrobial

Vancomycin (VCM) is a glycopeptide antibiotic agent that inhibits the synthesis of peptidolgycan in the production of bacterial cell walls. It is active in most Gram-positive bacteria and acts by binding to the D-Ala-D-Ala C-terminus of pentapeptide, thus blocking the addition of subunits to the peptidoglycan backbone. The resistance to VCM was first described among enterococci in the late 1980s in Europe. Subsequently, vancomycin-resistant enteococci (VRE) have been observed in many countries. The genes encoding resistance are carried on plasmids that can tranfer themselves from cell to cell and on tranponsons that can jump from plamids to the chromosome. Up to now, at least six resistance operon types are characterized, namely VanA, VanB, VanC, VanD, VanE and VanG. The VanA and VanB operons are detected on plasmids or in the chromosome, whereas the rest are found in the chromosome. In addition, Streptomyces, which is non-pathogenic, non-glycopeptide-producing actinomycete, also shows high-level resistance to VCM. In Streptomyces, novel genes (vanK and vanJ) are characterized with no counterparts found in the resistance clusters of pathogenic bacteria. The expression of vancomycin resistance pathway is induced by the VanS-VanR two component system, and D-Ala-D-Lac or D-Ala-D-Ser dipsipeptides are formed in place of D-Ala-D-Ala dipeptide. Thus, VCM cannot bind to pentadepsipeptide[D-Lac] or pentadepsipeptide[D-Ser]. The D-Ala-D-Lac variation shows high levels of resistance to VCM, especially in VanA type, wheras the D-Ala-D-Ser variation shows low levels of resistance. The modified pepidoglycan can interact with cross-linking enzymes (PBPs), thus cell wall is successfully formed.

Genes:
* KUV85_02405: D-alanine--D-alanine ligase [K01921; EC 6.3.2.4]
* alr (KUV85_09560): alanine racemase [K01775; EC 5.1.1.1]
* murF (KUV85_03385): UDP-N-acetylmuramoyl-tripeptide--D-alanyl-D-alanine ligase [K01929; EC 6.3.2.10]
* mraY (KUV85_03390): phospho-N-acetylmuramoyl-pentapeptide-transferase [K01000; EC 2.7.8.13]
* murG (KUV85_03405): undecaprenyldiphospho-muramoylpentapeptide beta-N-acetylglucosaminyltransferase [K02563; EC 2.4.1.227]
